Target: Nrip1
Organism: Mus musculus (translated from human by orthology)
Identifier: Q8CBD1
Protein name: Nuclear receptor-interacting protein 1

Regulation collected from pathway and interaction resources:
Rara (Retinoic acid receptor alpha) activates Nrip1 [HINT, HPRD, IntAct, LMPID, Lit-BM-17, SPIKE, SignaLink3, Wang; PMID 10082574, 10531331, 12503607, 12549917, 17641689, 8887632, 16713569, 25416956, 11078741, 16990259, 9192902, 14581481, 12403842, 23331499]
Esr1 (Estrogen receptor) activates Nrip1 [BioGRID, HINT, HPRD, LMPID, Lit-BM-17, Wang; PMID 7641693, 16439465, 8887632, 9115274, 9192902, 11078741, 16990259, 21182203, 26153859, 26166704]
Rxrb (Retinoic acid receptor RXR-beta) activates Nrip1 [HINT, HPRD, SIGNOR, SPIKE, SignaLink3, Wang; PMID 11278635, 12403842, 12549917, 9013766, 9626662, 16189514, 23331499]
Akt1 (RAC-alpha serine/threonine-protein kinase) activates Nrip1 [NCI-PID, Wang; PMID 10938135, 11467847, 16093479, 16613989, 17088940, 7791761]
Ctbp1 inhibits Nrip1 [Cui2007, HINT, HPRD, IntAct, LMPID, Lit-BM-17, SPIKE, Wang; PMID 15060175, 17085477, 11509661, 24722188, 18374649, 16713569]
Mapk1 (Mitogen-activated protein kinase 1) activates Nrip1 [NCI-PID, Wang; PMID 10938135, 11467847, 16093479, 16613989, 17088940, 7791761]
Mapk3 (Mitogen-activated protein kinase 3) activates Nrip1 [NCI-PID, Wang; PMID 10938135, 11467847, 16093479, 16613989, 17088940, 7791761]
Kat2b (Histone acetyltransferase KAT2B) acts on Nrip1 [HINT, HPRD, HPRD-phos; PMID 11509661, 14581481]
Fhl1 (Four and a half LIM domains protein 1) activates Nrip1 [IntAct, Lit-BM-17, Wang; PMID 19401155]
Map3k7 (Mitogen-activated protein kinase kinase kinase 7) acts on Nrip1 [HPRD, PhosphoPoint; PMID 9556573]
Prmt1 (Protein arginine N-methyltransferase 1) inhibits Nrip1 [HPRD, HPRD-phos, IntAct, SPIKE, Wang; PMID 17053781]
Sumo1 (Small ubiquitin-related modifier 1) activates Nrip1 [SPIKE; PMID 18211901]
Signalling regulators without a cited paper, each acts on Nrip1: Ep300 [iPTMnet]
Signalling regulators without a cited paper, each activates Nrip1: Foxa1, Ncoa3 [Wang]
Esr1 (Estrogen receptor) induces transcription of Nrip1 [ExTRI, HOCOMOCO, HTRIdb, JASPAR, PAZAR, DoRothEA confidence C; PMID 10379892, 16391242, 20200160, 22071320, 18414489]
E2f1 (Transcription factor E2F1) induces transcription of Nrip1 [ExTRI, NTNU.Curated, TRRUST, DoRothEA confidence D; PMID 22629304]
Esrra (Steroid hormone receptor ERR1) induces transcription of Nrip1 [ExTRI, NTNU.Curated, TRRUST, DoRothEA confidence D; PMID 16923809]
Rara (Retinoic acid receptor alpha) induces transcription of Nrip1 [DoRothEA-A, HTRI, HTRIdb, RegNetwork, TRED, DoRothEA confidence A; PMID 21310893]
Tfdp1 (Transcription factor Dp-1) induces transcription of Nrip1 [ExTRI, TRRUST, DoRothEA confidence D; PMID 22629304]
Phosphorylation at Ser102 by Prkce [PhosphoSite, Sparser; PMID 19945409, 25066731]
Phosphorylation at Thr202 by Mapk1 [PhosphoSite]
Phosphorylation at Thr207 by Mapk1 [NCI-PID, PhosphoSite; PMID 10938135, 11467847, 16093479, 16613989, 17088940, 7791761]
Methylation at Arg240 by Prmt1 [HPRD; PMID 17053781]
Phosphorylation at Tyr364 by Syk [PhosphoSite]
Phosphorylation at Tyr418 by Syk [PhosphoSite]
Phosphorylation at Tyr436 by Syk [PhosphoSite]
Acetylation at Lys447 by Kat2b [HPRD; PMID 11509661]
Methylation at Arg650 by Prmt1 [HPRD; PMID 17053781]
Methylation at Arg948 by Prmt1 [HPRD; PMID 17053781]
Phosphorylation at Ser1003 by Prkce [PhosphoSite]
Binding partners, no direction known: Ahr [HINT, HPRD; PMID 10428779, 11551916]; Ccdc85b [HPRD, SPIKE; PMID 16189514]; Cep70 [HINT, HPRD, IntAct, SPIKE; PMID 35914814, 16189514, 19060904, 17145710]; Ctbp2 [HINT, HPRD, SPIKE; PMID 15060175, 16189514, 16713569]; E2f1 [HINT, Lit-BM-17; PMID 20410059, 22629304]; Esr2 [HINT, HPRD, Lit-BM-17; PMID 11500849, 15604093, 21182203]; Esrra [HINT, Lit-BM-17; PMID 16439465, 15604093]; Esrrg [HINT, HPRD, HuRI, Lit-BM-17; PMID 16439465, 16990259, 15604093]; Hdac1 [HINT, HPRD, SPIKE; PMID 11006275, 11285237, 15060175, 16189514]; Hdac3 [HPRD, Lit-BM-17, SPIKE, Wang; PMID 11006275, 17053781, 21868449]; Hdac5 [HPRD, Lit-BM-17, Wang; PMID 15060175]; Hdac9 [HINT, Wang; PMID 15060175, 35914814]; Jun [BioGRID, HPRD; PMID 12554755]; Ldoc1 [HPRD, IntAct, SPIKE; PMID 16189514, 19060904]; Nr0b1 [Cui2007, HPRD, Wang; PMID 11459805]; Rarb [SPIKE, Wang; PMID 12403842]; Rarg [SPIKE, Wang; PMID 12403842]; Rorb [HINT, HPRD; PMID 35914814, 15604093]; Rxra [HINT, HPRD, LMPID, SPIKE, Wang; PMID 12549917, 8887632, 11078741, 9192902, 16189514]; Stat5a [Cui2007, Wang]; Tex11 [HPRD, SPIKE; PMID 16189514, 16713569]; Thra [BioGRID, HINT; PMID 15130509, 10379889, 21868449, 9626662]; Tnfrsf14 [HPRD, SPIKE; PMID 9774688, 16189514]; Traf2 [HPRD, SPIKE; PMID 16189514, 16713569]